L-tyrosine biosynthesis in Microcella frigidaquae

Class: Amino-acid biosynthesis. Proteins placed by automatic annotation (unreviewed entries).

Sub-pathway: (4-hydroxyphenyl)pyruvate from prephenate (NAD(+) route)
Step 1 of 1: prephenate dehydrogenase (EC 1.3.1.12). Genes: BJ959_000443 (A0A840XJB2)
  prephenate + NAD(+) = 3-(4-hydroxyphenyl)pyruvate + CO2 + NADH [RHEA:13869]
